Coenzyme A biosynthesis in Oceanihabitans sediminis

Class: Cofactor biosynthesis. Proteins placed by automatic annotation (unreviewed entries).

Sub-pathway: CoA from (R)-pantothenate
Step 1 of 5: pantothenate kinase (EC 2.7.1.33). Genes: coaX (DU428_04770, A0A368P803)
  (R)-pantothenate + ATP = (R)-4'-phosphopantothenate + ADP + H(+) [RHEA:16373]
Step 3 of 5: phosphopantothenoylcysteine decarboxylase (EC 4.1.1.36); phosphopantothenate--cysteine ligase (CTP) (EC 6.3.2.5). Genes: coaBC (DU428_08175, A0A368P6N2)
  N-[(R)-4-phosphopantothenoyl]-L-cysteine + H(+) = (R)-4'-phosphopantetheine + CO2 [RHEA:16793]
  (R)-4'-phosphopantothenate + L-cysteine + CTP = N-[(R)-4-phosphopantothenoyl]-L-cysteine + CMP + diphosphate + H(+) [RHEA:19397]
Step 4 of 5: pantetheine-phosphate adenylyltransferase (EC 2.7.7.3). Genes: coaD (DU428_09830, A0A368P7J5)
  (R)-4'-phosphopantetheine + ATP + H(+) = 3'-dephospho-CoA + diphosphate [RHEA:19801]
Step 5 of 5: dephospho-CoA kinase (EC 2.7.1.24). Genes: coaE (DU428_08130, A0A368P770)
  3'-dephospho-CoA + ATP = ADP + CoA + H(+) [RHEA:18245]
